Organism: Carica papaya
Source: MapMan bin assignment (PLAZA 5.0)

Genes assigned to this bin (6):
Cpa.g.sc128.33, Cpa.g.sc128.34, Cpa.g.sc128.32, Cpa.g.sc8.28, Cpa.g.sc128.31, Cpa.g.sc140.43

MapMan bin: RNA processing > RNA modification > tRNA-derived fragment biogenesis > T2-type RNase (RNS)
Identifier: 16.5.11.1
Parent bin: RNA processing > RNA modification > tRNA-derived fragment biogenesis
